Glycosylphosphatidylinositol-anchor biosynthesis in Paraphoma chrysanthemicola

Class: Glycolipid biosynthesis. Proteins placed by automatic annotation (unreviewed entries).

Other members. Genes: FB567DRAFT_207972 (A0A8K0QUQ5), FB567DRAFT_454051 (A0A8K0QWZ2), FB567DRAFT_571967 (A0A8K0QYA9), FB567DRAFT_139134 (A0A8K0R0F5), FB567DRAFT_91216 (A0A8K0R3M8), FB567DRAFT_347634 (A0A8K0R4M7), FB567DRAFT_527875 (A0A8K0R5T4), FB567DRAFT_520834 (A0A8K0R955), FB567DRAFT_514580 (A0A8K0REU3), FB567DRAFT_609290 (A0A8K0RFB8), FB567DRAFT_510727 (A0A8K0RIW3), FB567DRAFT_205819 (A0A8K0VT19), FB567DRAFT_130896 (A0A8K0VVF5), FB567DRAFT_529958 (A0A8K0VWB4), FB567DRAFT_525701 (A0A8K0VYP4), FB567DRAFT_176506 (A0A8K0W2X3)
